A KEGG organism pathway
Organism: Fusarium falciforme (Eukaryotes > Fungi > Ascomycetes > Sordariomycetes)
Projected from a reference pathway through KEGG orthologs, so not all of it need apply to this organism.

## Reaction sequence 1
1. 2-Oxoglutarate + Acetyl-CoA => (R)-2-Hydroxybutane-1,2,4-tricarboxylate. Acetyl-CoA + H2O + 2-Oxoglutarate <=> (R)-2-Hydroxybutane-1,2,4-tricarboxylate + CoA (R00271, EC 2.3.3.14). Catalysed by homocitrate synthase: NCS54_00169600, NCS54_00936300.
2. (R)-2-Hydroxybutane-1,2,4-tricarboxylate <=> (Z)-But-1-ene-1,2,4-tricarboxylate. (R)-2-Hydroxybutane-1,2,4-tricarboxylate <=> (Z)-But-1-ene-1,2,4-tricarboxylate + H2O (R03444, EC 4.2.1.-). Catalysed by homoaconitase: NCS54_00699400.
3. (Z)-But-1-ene-1,2,4-tricarboxylate <=> Homoisocitrate. Homoisocitrate <=> (Z)-But-1-ene-1,2,4-tricarboxylate + H2O (R04371, EC 4.2.1.36). Catalysed by homoaconitate hydratase: NCS54_01005400.
4. Homoisocitrate <=> 2-Oxoadipate. Homoisocitrate + NAD+ <=> 2-Oxoadipate + CO2 + NADH + H+ (R01934, EC 1.1.1.87). Catalysed by homoisocitrate dehydrogenase: NCS54_00044400.
5. 2-Oxoadipate <=> L-2-Aminoadipate. L-2-Aminoadipate + 2-Oxoglutarate <=> 2-Oxoadipate + L-Glutamate (R01939, EC 2.6.1.39). Catalysed by aromatic amino acid aminotransferase I / 2-aminoadipate transaminase: NCS54_00056900, NCS54_00456400, NCS54_00907800, NCS54_01236800.
6. L-2-Aminoadipate => L-2-Aminoadipate adenylate. L-2-Aminoadipate + ATP <=> L-2-Aminoadipate adenylate + Diphosphate (R03098, EC 1.2.1.95). Catalysed by L-2-aminoadipate reductase: NCS54_00258900.
7. L-2-Aminoadipate adenylate => alpha-Aminoadipoyl-S-acyl enzyme. L-2-Aminoadipate adenylate + Holo-Lys2 <=> alpha-Aminoadipoyl-S-acyl enzyme + AMP (R04863, EC 1.2.1.95). Catalysed by L-2-aminoadipate reductase: NCS54_00258900.
8. alpha-Aminoadipoyl-S-acyl enzyme => L-2-Aminoadipate 6-semialdehyde. alpha-Aminoadipoyl-S-acyl enzyme + NADPH + H+ <=> L-2-Aminoadipate 6-semialdehyde + Holo-Lys2 + NADP+ (R04390, EC 1.2.1.95). Catalysed by L-2-aminoadipate reductase: NCS54_00258900.
9. L-2-Aminoadipate 6-semialdehyde <=> N6-(L-1,3-Dicarboxypropyl)-L-lysine. N6-(L-1,3-Dicarboxypropyl)-L-lysine + NADP+ + H2O <=> L-Glutamate + L-2-Aminoadipate 6-semialdehyde + NADPH + H+ (R02315, EC 1.5.1.10). Catalysed by saccharopine dehydrogenase (NADP+, L-glutamate forming): NCS54_00466900, NCS54_01134500.
10. N6-(L-1,3-Dicarboxypropyl)-L-lysine <=> L-Lysine. N6-(L-1,3-Dicarboxypropyl)-L-lysine + NAD+ + H2O <=> L-Lysine + 2-Oxoglutarate + NADH + H+ (R00715, EC 1.5.1.7). Catalysed by saccharopine dehydrogenase (NAD+, L-lysine forming): NCS54_00646800.

## Further reactions
  L-Aspartate => 4-Phospho-L-aspartate. ATP + L-Aspartate <=> ADP + 4-Phospho-L-aspartate (R00480, EC 2.7.2.4). Catalysed by aspartate kinase: NCS54_00942300, NCS54_01125500.
  4-Phospho-L-aspartate => L-Aspartate 4-semialdehyde. L-Aspartate 4-semialdehyde + Orthophosphate + NADP+ <=> 4-Phospho-L-aspartate + NADPH + H+ (R02291, EC 1.2.1.11). Catalysed by aspartate-semialdehyde dehydrogenase: NCS54_00402000, NCS54_00942400.
  L-Aspartate 4-semialdehyde => (2S,4S)-4-Hydroxy-2,3,4,5-tetrahydrodipicolinate. L-Aspartate 4-semialdehyde + Pyruvate <=> (2S,4S)-4-Hydroxy-2,3,4,5-tetrahydrodipicolinate + H2O (R10147, EC 4.3.3.7). Catalysed by 4-hydroxy-tetrahydrodipicolinate synthase: NCS54_01457000.
  L-Homoserine <=> L-Aspartate 4-semialdehyde. L-Homoserine + NAD+ <=> L-Aspartate 4-semialdehyde + NADH + H+ (R01773, EC 1.1.1.3). Catalysed by homoserine dehydrogenase: NCS54_00301800, NCS54_01226600.
  L-Homoserine <=> L-Aspartate 4-semialdehyde. L-Homoserine + NADP+ <=> L-Aspartate 4-semialdehyde + NADPH + H+ (R01775, EC 1.1.1.3). Catalysed by homoserine dehydrogenase: NCS54_00301800, NCS54_01226600.

The pathway described above: Lysine biosynthesis - Fusarium falciforme
KEGG pathway ffc00300
Class: Metabolism > Amino acid metabolism

## Modules complete in this genome
  Lysine biosynthesis, AAA pathway, 2-oxoglutarate => 2-aminoadipate => lysine (M00030)
  Lysine biosynthesis, 2-oxoglutarate => 2-oxoadipate (M00433)
